N-acetylneuraminate degradation in Cetobacterium somerae ATCC BAA-474

Class: Amino-sugar metabolism. Proteins placed by automatic annotation (unreviewed entries).

Sub-pathway: D-fructose 6-phosphate from N-acetylneuraminate
Step 1 of 5: N-acetylneuraminate lyase (EC 4.1.3.3). Genes: nanA (HMPREF0202_00081, U7VFS7)
  aceneuramate = aldehydo-N-acetyl-D-mannosamine + pyruvate [RHEA:23296]
Step 3 of 5: N-acylglucosamine-6-phosphate 2-epimerase (EC 5.1.3.9). Genes: nanE (HMPREF0202_02642, U7V567)
  an N-acyl-D-glucosamine 6-phosphate = an N-acyl-D-mannosamine 6-phosphate [RHEA:23932]
Step 5 of 5: glucosamine-6-phosphate deaminase (EC 3.5.99.6). Genes: nagB (HMPREF0202_01150, U7VDM6)
  alpha-D-glucosamine 6-phosphate + H2O = beta-D-fructose 6-phosphate + NH4(+) [RHEA:12172]
